Pathway: Carbapenem biosynthesis - Pseudomonas plecoglossicida
KEGG pathway ppj00332
Organism: Pseudomonas plecoglossicida (Prokaryotes > Bacteria > other Gammaproteobacteria > Pseudomonas)
The steps and any description are KEGG's general ones. This genome's genes are matched to them by orthology.
Class: Metabolism > Biosynthesis of other secondary metabolites

Reactions:
* L-Glutamate => L-Glutamyl 5-phosphate. ATP + L-Glutamate <=> ADP + L-Glutamyl 5-phosphate (R00239, EC 2.7.2.11). Catalysed by glutamate 5-kinase: RK21_04323.
* L-Glutamyl 5-phosphate => L-Glutamate 5-semialdehyde. L-Glutamate 5-semialdehyde + Orthophosphate + NADP+ <=> L-Glutamyl 5-phosphate + NADPH + H+ (R03313, EC 1.2.1.41). Catalysed by glutamate-5-semialdehyde dehydrogenase: RK21_05726.
